Glycine biosynthesis in Cribrihabitans marinus

Class: Amino-acid biosynthesis. Proteins placed by automatic annotation (unreviewed entries).

Sub-pathway: glycine from L-serine
Step 1 of 1: glycine hydroxymethyltransferase (EC 2.1.2.1). Genes: glyA (SAMN05444007_106173, A0A1H7B3T8)
  (6R)-5,10-methylene-5,6,7,8-tetrahydrofolate + glycine + H2O = (6S)-5,6,7,8-tetrahydrofolate + L-serine [RHEA:15481]
